A KEGG organism pathway
Organism: Thermococcus gammatolerans (Prokaryotes > Archaea > Methanobacteriota > Thermococcus)
Genes are placed on KEGG's reference pathway by orthology. The organism may not use every step.

[Reactions]
  2-Oxoadipate <=> L-2-Aminoadipate. L-2-Aminoadipate + 2-Oxoglutarate <=> 2-Oxoadipate + L-Glutamate (R01939, EC 2.6.1.39). Catalysed by 2-aminoadipate transaminase: TGAM_1056.
  L-Aspartate => 4-Phospho-L-aspartate. ATP + L-Aspartate <=> ADP + 4-Phospho-L-aspartate (R00480, EC 2.7.2.4). Catalysed by aspartate kinase: lysC (TGAM_1807).
  4-Phospho-L-aspartate => L-Aspartate 4-semialdehyde. L-Aspartate 4-semialdehyde + Orthophosphate + NADP+ <=> 4-Phospho-L-aspartate + NADPH + H+ (R02291, EC 1.2.1.11). Catalysed by aspartate-semialdehyde dehydrogenase: asd (TGAM_1810).
  meso-2,6-Diaminoheptanedioate => L-Lysine. meso-2,6-Diaminoheptanedioate <=> L-Lysine + CO2 (R00451, EC 4.1.1.20). Catalysed by diaminopimelate decarboxylase: lysA (TGAM_1320).
  N-Succinyl-LL-2,6-diaminoheptanedioate => LL-2,6-Diaminoheptanedioate. N-Succinyl-LL-2,6-diaminoheptanedioate + H2O <=> Succinate + LL-2,6-Diaminoheptanedioate (R02734, EC 3.5.1.18). Catalysed by succinyl-diaminopimelate desuccinylase: dapE (TGAM_0398), dapE (TGAM_0608).
  L-Homoserine <=> L-Aspartate 4-semialdehyde. L-Homoserine + NAD+ <=> L-Aspartate 4-semialdehyde + NADH + H+ (R01773, EC 1.1.1.3). Catalysed by homoserine dehydrogenase: hom (TGAM_2031).
  L-Homoserine <=> L-Aspartate 4-semialdehyde. L-Homoserine + NADP+ <=> L-Aspartate 4-semialdehyde + NADPH + H+ (R01775, EC 1.1.1.3). Catalysed by homoserine dehydrogenase: hom.

Name of this pathway: Lysine biosynthesis - Thermococcus gammatolerans
KEGG pathway tga00300
Class: Metabolism > Amino acid metabolism
